Organism: Prochlorococcus marinus str. MIT 9301. Proteins placed by automatic annotation (unreviewed entries).

Sub-pathway: 7,8-diaminononanoate from 8-amino-7-oxononanoate (SAM route)
Step 1 of 1: adenosylmethionine--8-amino-7-oxononanoate transaminase (EC 2.6.1.62). Genes: bioA (P9301_16621, A3PEW0)
  (8S)-8-amino-7-oxononanoate + S-adenosyl-L-methionine = S-adenosyl-4-methylsulfanyl-2-oxobutanoate + (7R,8S)-7,8-diammoniononanoate [RHEA:16861]

Sub-pathway: biotin from 7,8-diaminononanoate
Step 1 of 2: dethiobiotin synthase (EC 6.3.3.3). Genes: bioD (P9301_16611, A3PEV9)
  (7R,8S)-7,8-diammoniononanoate + CO2 + ATP = (4R,5S)-dethiobiotin + ADP + phosphate + 3 H(+) [RHEA:15805]

Pathway: biotin biosynthesis (cofactor biosynthesis) in Prochlorococcus marinus str. MIT 9301.
